AGORA2 Kluyvera cryocrescens NBRC 102467: Beta-alanine metabolism
Organism: Kluyvera cryocrescens NBRC 102467
4 reactions and 5 genes.
Reactions are grouped by the subsystem they have in other AGORA2 strains.

1. Aminobutyraldehyde Dehydrogenase, EC 1.2.1.-, 1.2.1.19, 1.2.1.3
   4-Aminobutanal + H2O + NAD+ → 4-Aminobutanoate + 2 H+ + NADH  (cytoplasm)
   Genes: KCR01S_RS13580 or exaC [KCR01S_RS05945] or KCR01S_RS16740 or patD [KCR01S_RS15460]

2. 4-Aminobutyraldehyde:nad[c]+ oxidoreductase, EC 1.2.1.3
   4-Aminobutanal + H2O + NADP+ ⇌ 4-Aminobutanoate + 2 H+ + NADPH  (cytoplasm)
   Genes: KCR01S_RS13580 or KCR01S_RS16740 or exaC [KCR01S_RS05945]

3. Aspartate 1-Decarboxylase, EC 4.1.1.11, 4.1.1.15
   L-aspartate + H+ → beta-alanine + CO2  (cytoplasm)
   Genes: panD [KCR01S_RS09290]

4. Beta-Aminopropion Aldehyde:NAD+ Oxidoreductase
   beta-Aminopropion aldehyde + H2O + NAD+ → beta-alanine + 2 H+ + NADH  (cytoplasm)
   Genes: KCR01S_RS13580 or exaC [KCR01S_RS05945] or KCR01S_RS16740

Genes: KCR01S_RS13580, exaC, KCR01S_RS16740, patD, panD